A KEGG organism pathway
Organism: Teichococcus cervicalis (Prokaryotes > Bacteria > Alphaproteobacteria > Roseomonas)
The steps and any description are KEGG's general ones. This genome's genes are matched to them by orthology.

## Interactions and regulation (reference wiring, genes placed by orthology)
- Key: -> activation, -| inhibition, => induced expression, =| repressed expression, --- binding, -+- dissociation, ..> indirect effect, -/- lost interaction, ... state change.
- PFY06_08560 [cheA]/PFY06_14205 [cheA] -> PFY06_15855 [cheY] group (PFY06_15855 [cheY], PFY06_08490 [cheY], PFY06_14195 [cheY], PFY06_21540 [cheY]); cheB/PFY06_14190 [cheB] (phosphorylation)
- cheB/PFY06_14190 [cheB] -> PFY06_19145 [mcp] group (PFY06_19145 [mcp], PFY06_06050 [mcp], PFY06_06335 [mcp], PFY06_13685 [mcp]) (demethylation, inhibition)
- PFY06_19145 [mcp] group -> the complex of PFY06_08555 [cheW]/PFY06_14200 [cheW] + PFY06_08560 [cheA]/PFY06_14205 [cheA]
- PFY06_15855 [cheY] group ..> the complex of fliN/PFY06_21270 [fliN] + fliM/PFY06_21290 [fliM] + fliG/PFY06_21255 [fliG]
- the complex of fliN/PFY06_21270 [fliN] + fliM/PFY06_21290 [fliM] + fliG/PFY06_21255 [fliG] ..> motA
- PFY06_15860 [cheR]/PFY06_14185 [cheR] -> PFY06_19145 [mcp] group (methylation, inhibition)
- fliN/PFY06_21270 [fliN] -| PFY06_15855 [cheY] group (dephosphorylation)
- D-Ribose -> PFY06_19745 [rbsB]

## Genes
- PFY06_19145: methyl-accepting chemotaxis protein [K03406]
- PFY06_06050: methyl-accepting chemotaxis protein [K03406]
- PFY06_06335: cache domain-containing protein [K03406]
- PFY06_13685: methyl-accepting chemotaxis protein [K03406]
- PFY06_19745: sugar-binding protein [K10439]
- PFY06_08560: chemotaxis protein CheW [K03407; EC 2.7.13.3]
- PFY06_14205: chemotaxis protein CheW [K03407; EC 2.7.13.3]
- PFY06_08555: chemotaxis protein CheW [K03408]
- PFY06_14200: chemotaxis protein CheW [K03408]
- PFY06_15855: response regulator [K03413]
- PFY06_08490: chemotaxis response regulator CheY [K03413]
- PFY06_14195: response regulator [K03413]
- PFY06_21540: response regulator [K03413]
- cheB (PFY06_08550): chemotaxis-specific protein-glutamate methyltransferase CheB [K03412; EC 3.1.1.61, 3.5.1.44]
- PFY06_14190: chemotaxis response regulator protein-glutamate methylesterase [K03412; EC 3.1.1.61, 3.5.1.44]
- PFY06_15860: methyltransferase domain-containing protein [K00575; EC 2.1.1.80]
- PFY06_14185: protein-glutamate O-methyltransferase [K00575; EC 2.1.1.80]
- fliG (PFY06_08360): flagellar motor switch protein FliG [K02410]
- PFY06_21255: flagellar motor switch protein FliG [K02410]
- fliM (PFY06_08475): flagellar motor switch protein FliM [K02416]
- PFY06_21290: FliM/FliN family flagellar motor switch protein [K02416]
- fliN (PFY06_08350): flagellar motor switch protein FliN [K02417]
- PFY06_21270: FliM/FliN family flagellar motor switch protein [K02417]
- motA (PFY06_08385): flagellar motor stator protein MotA [K02556]
- motA (PFY06_21325): flagellar motor stator protein MotA [K02556]

Name of this pathway: Bacterial chemotaxis - Teichococcus cervicalis
KEGG pathway rcv02030
Class: Cellular Processes > Cell motility
